DNA replication in Flaviflexus ciconiae

Class: Genetic information processing. Proteins placed by automatic annotation (unreviewed entries).

Member: ribonucleoside-diphosphate reductase (EC 1.17.4.1). Genes: nrdF (EJ997_09265, A0A3Q9G4J8), nrdE (EJ997_09300, A0A3S9PYT2)
  a 2'-deoxyribonucleoside 5'-diphosphate + [thioredoxin]-disulfide + H2O = a ribonucleoside 5'-diphosphate + [thioredoxin]-dithiol [RHEA:23252]
